Glycogen biosynthesis in Oncorhynchus mykiss

Class: Glycan biosynthesis. Proteins placed by automatic annotation (unreviewed entries).

Member: glycogen(starch) synthase (EC 2.4.1.11). Genes: ENSOMYG00000009091.2 (A0A8C7P7X9), LOC110487454 (A0A8C7P888), ENSOMYG00000014475.2 (A0A8C7Q374), gys2 (A0A8C7R1Y3)
  [(1->4)-alpha-D-glucosyl](n) + UDP-alpha-D-glucose = [(1->4)-alpha-D-glucosyl](n+1) + UDP + H(+) [RHEA:18549]
Member: UTP--glucose-1-phosphate uridylyltransferase (EC 2.7.7.9). Genes: ENSOMYG00000019790.2 (A0A8C7QYZ1), LOC110486011 (A0A8C7T6D2), LOC118943941 (A0A8K9UXS7)
  alpha-D-glucose 1-phosphate + UTP + H(+) = UDP-alpha-D-glucose + diphosphate [RHEA:19889]
